Carbohydrate metabolism > starch metabolism > degradation > hydrolysis and phosphorolysis > amylase activities > beta amylase
Helianthus annuus, MapMan bin assignment (PLAZA 5.0)

Identifier: 3.2.3.3.1.2
Parent bin: Carbohydrate metabolism > starch metabolism > degradation > hydrolysis and phosphorolysis > amylase activities

Genes assigned to this bin (7):
HanXRQChr01g0022561 HanXRQChr02g0059361 HanXRQChr03g0080071 HanXRQChr04g0121071 HanXRQChr05g0159871 HanXRQChr17g0535671 HanXRQChr17g0563781
